# Cell cycle organisation > mitosis and meiosis > metaphase to anaphase transition > Anaphase-Promoting Complex/Cyclosome (APC/C)-dependent ubiquitination > APC/C E3 ubiquitin protein ligase complex > catalytic core subcomplex > component APC10

Organism: Physcomitrium patens
Source: MapMan bin assignment (PLAZA 5.0)

Genes assigned to this bin (2):
- LOC112285119 (anaphase-promoting complex subunit 10)
- Pp3c11_26540

Identifier: 13.3.3.1.1.3.2
Parent bin: Cell cycle organisation > mitosis and meiosis > metaphase to anaphase transition > Anaphase-Promoting Complex/Cyclosome (APC/C)-dependent ubiquitination > APC/C E3 ubiquitin protein ligase complex > catalytic core subcomplex
